Organism: Homo sapiens
Modification: phosphorylation
Evidence: text mining, prediction, high-throughput screens or automatic expansion of pathway diagrams; not curated as such by hand; the effect may be indirect

Proteins and sites reported downstream:
1. STAT3: Tyr705 [REACH; PMID 31958364]

Upstream protein: JMJD6
Protein name: Bifunctional arginine demethylase and lysyl-hydroxylase JMJD6